A KEGG organism pathway
Organism: Hylobates moloch (silvery gibbon) (Eukaryotes > Animals > Mammals > Primates)
The steps and any description are KEGG's general ones. This genome's genes are matched to them by orthology.

Interactions and regulation (reference wiring, genes placed by orthology):
* Key: -> activation, -| inhibition, => induced expression, =| repressed expression, --- binding, -+- dissociation, ..> indirect effect, -/- lost interaction, ... state change.
* COL1A1 group (COL1A1, COL1A2, COL2A1, COL4A2, COL4A1, COL4A3, COL4A4, COL4A6, COL4A5, COL6A6, COL6A5, COL6A1, COL6A2, COL6A3, COL9A3, COL9A1, COL9A2, 116462088 [COL6A]) -> the complex of ITGB1 + ITGA1
* LAMC1 group (LAMC1, LAMB1, LAMA1, LAMA2, LAMA5, LAMA3, LAMA4, LAMB2, LAMB3, LAMB4, LAMC2, LAMC3) -> the complex of ITGB1 + ITGA1
* COL1A1 group -> the complex of ITGA2 + ITGB1
* LAMC1 group -> the complex of ITGA2 + ITGB1
* FN1 -> the complex of ITGA8 + ITGB1
* VTN -> the complex of ITGA8 + ITGB1
* TNXB group (TNXB, TNR, TNN, TNC) -> the complex of ITGA8 + ITGB1
* the complex of NPNT + FREM1/FREM2 + FRAS1 -> the complex of ITGA8 + ITGB1
* VTN -> the complex of ITGAV + ITGB3
* FN1 -> the complex of ITGAV + ITGB3
* VWF -> the complex of ITGAV + ITGB3
* SPP1 -> the complex of ITGAV + ITGB3
* IBSP -> the complex of ITGAV + ITGB3
* DMP1 -> the complex of ITGAV + ITGB3
* MEPE -> the complex of ITGAV + ITGB3
* COL1A1 group -> CD44
* CD44 is linked to Hyaluronic acid via Hyaluronic acid
* FN1 -> CD44
* LAMC1 group -> CD44
* COL1A1 group -> SDC1/SDC4
* FN1 -> SDC1/SDC4
* CHAD -> the complex of ITGA2 + ITGB1
* LAMC1 group -> the complex of ITGA3 + ITGB1
* RELN -> the complex of ITGA3 + ITGB1
* THBS1 group (THBS1, THBS3, THBS4, COMP, 116477024 [THBS2S]) -> the complex of ITGA3 + ITGB1
* COL1A1 group -> the complex of ITGA3 + ITGB1
* TNXB group -> the complex of ITGA9 + ITGB1
* SPP1 -> the complex of ITGA9 + ITGB1
* COL1A1 group -> the complex of ITGA9 + ITGB1
* LAMC1 group -> the complex of ITGA9 + ITGB1
* TNXB group -> the complex of ITGAV + ITGB3
* THBS1 group -> the complex of ITGAV + ITGB3
* VTN -> the complex of ITGA2B + ITGB3
* FN1 -> the complex of ITGA2B + ITGB3
* VWF -> the complex of ITGA2B + ITGB3
* THBS1 group -> the complex of ITGA2B + ITGB3
* THBS1 group -> SDC1/SDC4
* TNXB group -> SDC1/SDC4
* LAMC1 group -> SV2C group (SV2C, SV2A, 116463335 [SV2], 116463661 [SV2])
* FN1 -> the complex of ITGA3 + ITGB1
* FN1 -> the complex of ITGA4 + ITGB1
* SPP1 -> the complex of ITGA4 + ITGB1
* COL1A1 group -> the complex of ITGA10 + ITGB1
* COL1A1 group -> the complex of ITGA11 + ITGB1
* FN1 -> the complex of ITGAV + ITGB1
* VTN -> the complex of ITGAV + ITGB5
* IBSP -> the complex of ITGAV + ITGB5
* SPP1 -> the complex of ITGAV + ITGB5
* FN1 -> the complex of ITGB6 + ITGAV
* THBS1 group -> CD36
* VWF -> the complex of GP9 + GP1BB + GP1BA + GP5
* COL1A1 group -> GP6
* FN1 -> the complex of ITGA5 + ITGB1
* LAMC1 group -> the complex of ITGA6 + ITGB1
* SPP1 -> the complex of ITGAV + ITGB1
* VTN -> the complex of ITGAV + ITGB1
* DSPP -> the complex of ITGAV + ITGB1
* TNXB group -> the complex of ITGB6 + ITGAV
* COL1A1 group -> the complex of ITGB8 + ITGAV
* FN1 -> the complex of ITGB8 + ITGAV
* LAMC1 group -> the complex of ITGB8 + ITGAV
* DSPP -> the complex of ITGB6 + ITGAV
* LAMC1 group -> DAG1
* AGRN -> DAG1
* HSPG2 -> DAG1
* THBS1 group -> CD47
* LAMC1 group -> the complex of ITGA7 + ITGB1
* FN1 -> the complex of ITGA4 + ITGB7
* VTN -> the complex of ITGB8 + ITGAV
* LAMC1 group -> the complex of ITGB4 + ITGA6
* HMMR is linked to Hyaluronic acid via Hyaluronic acid

Genes:
* LAMB3 (116457403): laminin subunit beta-3 [K06244]
* LAMC1 (116457708): laminin subunit gamma-1 [K05635]
* LAMC2 (116457985): laminin subunit gamma-2 [K06246]
* GP1BA (116458290): platelet glycoprotein Ib alpha chain isoform X1 [K06261]
* FREM1 (116458667): FRAS1-related extracellular matrix protein 1 isoform X1 [K23380]
* GP1BB (116458773): LOW QUALITY PROTEIN: platelet glycoprotein Ib beta chain [K06262]
* TNXB (116459782): tenascin-X [K06252]
* COL9A3 (116460812): collagen alpha-3(IX) chain [K08131]
* SDC4 (116460961): syndecan-4 isoform X1 [K16338]
* LAMA5 (116461395): laminin subunit alpha-5 [K06240]
* SPP1 (116461447): osteopontin isoform X1 [K06250]
* MEPE (116461651): matrix extracellular phosphoglycoprotein [K26442]
* COL6A6 (116461711): collagen alpha-6(VI) chain [K06238]
* COL6A5 (116461734): collagen alpha-5(VI) chain isoform X1 [K06238]
* ITGB1 (116461858): integrin beta-1 [K05719]
* COL2A1 (116462068): collagen alpha-1(II) chain [K19719]
* 116462088: collagen alpha-4(VI) chain-like [K06238]
* ITGA2 (116462272): integrin alpha-2 [K06481]
* ITGA1 (116462304): integrin alpha-1 [K06480]
* SV2C (116462479): synaptic vesicle glycoprotein 2C [K06258]
* 116463335: synaptic vesicle glycoprotein 2B [K06258]
* 116463661: synaptic vesicle glycoprotein 2B [K06258]
* GP9 (116466299): platelet glycoprotein IX [K06263]
* FRAS1 (116466585): extracellular matrix organizing protein FRAS1 [K23379]
* ITGB5 (116466843): integrin beta-5 isoform X1 [K06588]
* CD47 (116466978): leukocyte surface antigen CD47 isoform X1 [K06266]
* FREM2 (116467441): FRAS1-related extracellular matrix protein 2 [K23380]
* COL4A2 (116467559): collagen alpha-2(IV) chain isoform X1 [K06237]
* COL4A1 (116467560): collagen alpha-1(IV) chain isoform X5 [K06237]
* ITGA10 (116467997): integrin alpha-10 [K06586]
* LAMA3 (116468664): laminin subunit alpha-3 isoform X1 [K06240]
* LAMA1 (116468730): laminin subunit alpha-1 [K05637]
* COL9A1 (116469239): collagen alpha-1(IX) chain isoform X1 [K08131]
* THBS3 (116469325): thrombospondin-3 isoform X1 [K04659]
* SV2A (116469502): synaptic vesicle glycoprotein 2A [K06258]
* THBS4 (116471062): thrombospondin-4 [K04659]
* LAMA4 (116471121): laminin subunit alpha-4 [K06241]
* HMMR (116471811): hyaluronan mediated motility receptor isoform X1 [K06267]
* VWF (116472569): von Willebrand factor [K03900]
* COL9A2 (116473008): collagen alpha-2(IX) chain [K08131]
* TNR (116473198): tenascin-R isoform X1 [K06252]
* TNN (116473202): tenascin-N [K06252]
* DAG1 (116473457): dystroglycan 1 [K06265]
* LAMB2 (116473484): laminin subunit beta-2 isoform X1 [K06243]
* ITGA9 (116473673): integrin alpha-9 [K06585]
* ITGA8 (116474495): integrin alpha-8 [K06584]
* VTN (116474619): vitronectin [K06251]
* CHAD (116474643): chondroadherin [K06248]
* COL1A1 (116474649): collagen alpha-1(I) chain [K06236]
* ITGA3 (116474657): integrin alpha-3 isoform X2 [K06482]
* IBSP (116474918): bone sialoprotein 2 [K06253]
* DMP1 (116474923): dentin matrix acidic phosphoprotein 1 isoform X1 [K23328]
* DSPP (116474931): dentin sialophosphoprotein [K23573]
* ITGA2B (116474939): integrin alpha-IIb [K06476]
* ITGB3 (116475015): integrin beta-3 [K06493]
* TNC (116475587): tenascin [K06252]
* LAMC3 (116475776): laminin subunit gamma-3 isoform X2 [K06247]
* CD44 (116476359): CD44 antigen isoform X2 [K06256]
* LAMA2 (116476913): laminin subunit alpha-2 [K05637]
* 116477024: thrombospondin-2-like [K04659]
* COMP (116478719): cartilage oligomeric matrix protein [K04659]
* GP5 (116479979): platelet glycoprotein V [K06260]
* SDC1 (116480360): syndecan-1 [K06257]
* NPNT (116480612): nephronectin isoform X2 [K06824]
* ITGA7 (116480953): integrin alpha-7 isoform X2 [K06583]
* ITGA5 (116480965): integrin alpha-5 [K06484]
* ITGB7 (116481014): integrin beta-7 [K06590]
* THBS1 (116481505): thrombospondin-1 [K16857]
* COL6A1 (116481730): collagen alpha-1(VI) chain [K06238]
* COL6A2 (116481731): collagen alpha-2(VI) chain isoform X1 [K06238]
* ITGA11 (116482335): integrin alpha-11 [K06587]
* ITGB4 (116484080): integrin beta-4 [K06525]
* LAMB4 (116809645): laminin subunit beta-4 [K06245]
* COL6A3 (116809682): collagen alpha-3(VI) chain isoform X2 [K06238]
* COL4A3 (116810136): collagen alpha-3(IV) chain [K06237]
* COL4A4 (116810138): collagen alpha-4(IV) chain [K06237]
* FN1 (116810333): fibronectin isoform X1 [K05717]
* ITGAV (116810565): integrin alpha-V isoform X1 [K06487]
* ITGA4 (116810585): integrin alpha-4 [K06483]
* ITGA6 (116810655): integrin alpha-6 isoform X3 [K06485]
* ITGB6 (116810755): integrin beta-6 [K06589]
* LAMB1 (116810921): laminin subunit beta-1 [K05636]
* COL4A6 (116811148): collagen alpha-6(IV) chain [K06237]
* COL4A5 (116811947): collagen alpha-5(IV) chain [K06237]
* AGRN (116812760): agrin isoform X1 [K06254]
* HSPG2 (116813041): basement membrane-specific heparan sulfate proteoglycan core protein [K06255]
* ITGB8 (116813251): integrin beta-8 [K06591]
* COL1A2 (116814099): collagen alpha-2(I) chain [K06236]
* CD36 (116814164): platelet glycoprotein 4 [K06259]
* RELN (116814200): reelin isoform X1 [K06249; EC 3.4.21.-]
* GP6 (131380851): platelet glycoprotein VI [K06264]

Compounds on the reference map, across all species:
Hyaluronic acid

Name of this pathway: ECM-receptor interaction - Hylobates moloch (silvery gibbon)
KEGG pathway hmh04512
Class: Environmental Information Processing > Signaling molecules and interaction

The extracellular matrix (ECM) consists of a complex mixture of structural and functional macromolecules and serves an important role in tissue and organ morphogenesis and in the maintenance of cell and tissue structure and function. Specific interactions between cells and the ECM are mediated by transmembrane molecules, mainly integrins and perhaps also proteoglycans, CD36, or other cell-surface-associated components. These interactions lead to a direct or indirect control of cellular activities such as adhesion, migration, differentiation, proliferation, and apoptosis. In addition, integrins function as mechanoreceptors and provide a force-transmitting physical link between the ECM and the cytoskeleton. Integrins are a family of glycosylated, heterodimeric transmembrane adhesion receptors that consist of noncovalently bound alpha- and beta-subunits.

Related pathways:
* Focal adhesion
